Organism: Granulibacter bethesdensis CGDNIH1. Proteins placed by automatic annotation (unreviewed entries).

Sub-pathway: (S)-tetrahydrodipicolinate from L-aspartate
Step 1 of 4: aspartate kinase (EC 2.7.2.4). Genes: GbCGDNIH1_0600 (Q0BUK4)
  L-aspartate + ATP = 4-phospho-L-aspartate + ADP [RHEA:23776]
Step 2 of 4: aspartate-semialdehyde dehydrogenase (EC 1.2.1.11). Genes: asd (GbCGDNIH1_2081, Q0BQC3)
  L-aspartate 4-semialdehyde + phosphate + NADP(+) = 4-phospho-L-aspartate + NADPH + H(+) [RHEA:24284]
Step 3 of 4: 4-hydroxy-tetrahydrodipicolinate synthase (EC 4.3.3.7). Genes: dapA (GbCGDNIH1_1195, Q0BSV9)
  L-aspartate 4-semialdehyde + pyruvate = (2S,4S)-4-hydroxy-2,3,4,5-tetrahydrodipicolinate + H2O + H(+) [RHEA:34171]

Sub-pathway: L-lysine from DL-2,6-diaminopimelate
Step 1 of 1: diaminopimelate decarboxylase (EC 4.1.1.20). Genes: lysA (GbCGDNIH1_0129, Q0BVX5)
  meso-2,6-diaminopimelate + H(+) = L-lysine + CO2 [RHEA:15101]

Pathway: L-lysine biosynthesis via DAP pathway (amino-acid biosynthesis) in Granulibacter bethesdensis CGDNIH1.
